Reactions without an EC number in the metabolic network rhea_SCLS1 of Sclerotinia sclerotiorum (strain ATCC 18683 / 1980 / Ss-1) (White mold) (Whetzelinia sclerotiorum)

- a 1,2-diacyl-sn-glycero-3-phosphoethanolamine + [protein]-C-terminal L-amino acid-glycine <=> [protein]-C-terminal L-amino acid-glycyl-phosphatidylethanolamide + H2O [generic compartment 1]. Genes: SS1G_10962
- a uridine in mRNA + NADH <=> NAD(+) + a 5,6-dihydrouridine in mRNA [generic compartment 1]. Genes: SS1G_05865
- a uridine in mRNA + NADPH <=> NADP(+) + a 5,6-dihydrouridine in mRNA [generic compartment 1]. Genes: SS1G_05865
